Target: Stt3b
Organism: Mus musculus (translated from human by orthology)
Identifier: A0A0R4J0D3

Regulation collected from pathway and interaction resources:
- Ar (Androgen receptor) regulates transcription of Stt3b [HTRIdb; PMID 20610535]
- Foxp3 (Forkhead box protein P3) regulates transcription of Stt3b [HTRIdb; PMID 20554955]
- Binding partners, no direction known: Magt1 [BioGRID, HINT; PMID 28720733, 31831667, 35271311]; Rpn1 [HINT, IntAct; PMID 19167329, 31831667, 35271311, 30021884]